Protoporphyrin-IX biosynthesis in Sphaerospermopsis reniformis

Class: Porphyrin-containing compound metabolism. Proteins placed by automatic annotation (unreviewed entries).

Sub-pathway: 5-aminolevulinate from L-glutamyl-tRNA(Glu)
Step 1 of 2: glutamyl-tRNA reductase (EC 1.2.1.70). Genes: hemA (SR1949_18120, A0A479ZYN3)
  (S)-4-amino-5-oxopentanoate + tRNA(Glu) + NADP(+) = L-glutamyl-tRNA(Glu) + NADPH + H(+) [RHEA:12344]
Step 2 of 2: glutamate-1-semialdehyde 2,1-aminomutase (EC 5.4.3.8). Genes: hemL (SR1949_35820, A0A480A0Y4)
  (S)-4-amino-5-oxopentanoate = 5-aminolevulinate [RHEA:14265]

Sub-pathway: coproporphyrinogen-III from 5-aminolevulinate
Step 1 of 4: porphobilinogen synthase (EC 4.2.1.24). Genes: SR1949_21140 (A0A479ZWX5), SR1949_50860 (A0A480A4P9)
  2 5-aminolevulinate = porphobilinogen + 2 H2O + H(+) [RHEA:24064]
Step 3 of 4: uroporphyrinogen-III synthase (EC 4.2.1.75). Genes: SR1949_19210 (A0A479ZW21)
  hydroxymethylbilane = uroporphyrinogen III + H2O [RHEA:18965]
Step 4 of 4: uroporphyrinogen decarboxylase (EC 4.1.1.37). Genes: hemE (SR1949_35610, A0A480A3P8)
  uroporphyrinogen III + 4 H(+) = coproporphyrinogen III + 4 CO2 [RHEA:19865]

Sub-pathway: protoporphyrinogen-IX from coproporphyrinogen-III (AdoMet route)
Step 1 of 1: coproporphyrinogen dehydrogenase (EC 1.3.98.3). Genes: SR1949_33280 (A0A480A7P2)
  coproporphyrinogen III + 2 S-adenosyl-L-methionine = protoporphyrinogen IX + 2 5'-deoxyadenosine + 2 L-methionine + 2 CO2 [RHEA:15425]

Sub-pathway: protoporphyrinogen-IX from coproporphyrinogen-III (O2 route)
Step 1 of 1: coproporphyrinogen oxidase (EC 1.3.3.3). Genes: hemF (SR1949_32580, A0A480A7H7)
  coproporphyrinogen III + O2 + 2 H(+) = protoporphyrinogen IX + 2 CO2 + 2 H2O [RHEA:18257]

Sub-pathway: protoporphyrin-IX from protoporphyrinogen-IX
Step 1 of 1. Genes: SR1949_16920 (A0A479ZVL3)
  protoporphyrinogen IX + 3 A = protoporphyrin IX + 3 AH2 [RHEA:62000]
